MapMan bin: Solute transport > channels > calcium-dependent anion channel (Ca-ClC)
Species: Arabidopsis thaliana
Database: MapMan bin assignment (MapMan store resource 532)
Identifier: 24.3.14
Parent bin: Solute transport > channels

Genes assigned to this bin (1):
- AT1G73020 (anoctamin-like protein)
